# Chlorocyclohexane and chlorobenzene degradation - Ammonicoccus fulvus
KEGG pathway afuv00361
Organism: Ammonicoccus fulvus (Prokaryotes > Bacteria > Actinomycetota > Ammonicoccus)
Projected from a reference pathway through KEGG orthologs, so not all of it need apply to this organism.
Class: Metabolism > Xenobiotics biodegradation and metabolism

Reactions
  Benzene => Phenol. Benzene + Oxygen + NADH + H+ <=> Phenol + NAD+ + H2O (R10042, EC 1.14.13.244). Catalysed by phenol/toluene 2-monooxygenase (NADH) P3/A3: AADG42_08645; phenol/toluene 2-monooxygenase (NADH) P1/A1: AADG42_08655; phenol/toluene 2-monooxygenase (NADH) P2/A2: AADG42_08650; phenol/toluene 2-monooxygenase (NADH) P4/A4: AADG42_08640.
  Phenol => Catechol. Phenol + Oxygen + NADH + H+ <=> Catechol + NAD+ + H2O (R10043, EC 1.14.13.244). Catalysed by phenol/toluene 2-monooxygenase (NADH) P3/A3: AADG42_08645; phenol/toluene 2-monooxygenase (NADH) P1/A1: AADG42_08655; phenol/toluene 2-monooxygenase (NADH) P2/A2: AADG42_08650; phenol/toluene 2-monooxygenase (NADH) P4/A4: AADG42_08640.
  2-Chloromaleylacetate => 2-Maleylacetate. 2-Chloromaleylacetate + NADH <=> 2-Maleylacetate + NAD+ + Cl- (R05355, EC 1.3.1.32). Catalysed by maleylacetate reductase: AADG42_18355.
  2,5-Dichloro-carboxymethylenebut-2-en-4-olide => 2,5-Dichloro-4-oxohex-2-enedioate. 2,5-Dichloro-carboxymethylenebut-2-en-4-olide + H2O <=> 2,5-Dichloro-4-oxohex-2-enedioate (R06835, EC 3.1.1.45). Catalysed by carboxymethylenebutenolidase: AADG42_02620.
  2,5-Dichloro-4-oxohex-2-enedioate => 2-Chloro-3-oxoadipate. 2,5-Dichloro-4-oxohex-2-enedioate + 2 NADH + 2 H+ <=> 2-Chloro-3-oxoadipate + Hydrochloric acid + 2 NAD+ (R06848, EC 1.3.1.32). Catalysed by maleylacetate reductase: AADG42_18355.
  cis-2-Chloro-4-carboxymethylenebut-2-en-1,4-olide => 2-Chloromaleylacetate. cis-2-Chloro-4-carboxymethylenebut-2-en-1,4-olide + H2O <=> 2-Chloromaleylacetate (R05511, EC 3.1.1.45). Catalysed by carboxymethylenebutenolidase: AADG42_02620.
  trans-4-Carboxymethylenebut-2-en-4-olide => 2-Maleylacetate. trans-4-Carboxymethylenebut-2-en-4-olide + H2O <=> 2-Maleylacetate (R06838, EC 3.1.1.45). Catalysed by carboxymethylenebutenolidase: AADG42_02620.
  2,4-Dichlorophenol => 3,5-Dichlorocatechol. 2,4-Dichlorophenol + Oxygen + NADPH + H+ <=> 3,5-Dichlorocatechol + NADP+ + H2O (R03997, EC 1.14.13.20). Catalysed by 2,4-dichlorophenol 6-monooxygenase: AADG42_00965, AADG42_00975.
  4-Chlorophenol => 4-Chlorocatechol. 4-Chlorophenol + Oxygen + NADPH + H+ <=> 4-Chlorocatechol + NADP+ + H2O (R05441, EC 1.14.13.20). Catalysed by 2,4-dichlorophenol 6-monooxygenase: AADG42_00965, AADG42_00975.
  cis-4-Carboxymethylenebut-2-en-4-olide => 2-Maleylacetate. cis-4-Carboxymethylenebut-2-en-4-olide + H2O <=> 2-Maleylacetate (R03893, EC 3.1.1.45). Catalysed by carboxymethylenebutenolidase: AADG42_02620.
  Protoanemonin => cis-Acetylacrylate. Protoanemonin + H2O <=> cis-Acetylacrylate (R05510, EC 3.1.1.45). Catalysed by carboxymethylenebutenolidase: AADG42_02620.
  2,3,5-Trichlorodienelactone => 2,3,5-Trichloromaleylacetate. 2,3,5-Trichlorodienelactone + H2O <=> 2,3,5-Trichloromaleylacetate (R09136, EC 3.1.1.45). Catalysed by carboxymethylenebutenolidase: AADG42_02620.
  2,3,5-Trichloromaleylacetate => 2,4-Dichloro-3-oxoadipate. 2,3,5-Trichloromaleylacetate + 2 NADH + 2 H+ <=> 2,4-Dichloro-3-oxoadipate + 2 NAD+ + Hydrochloric acid (R09137, EC 1.3.1.32). Catalysed by maleylacetate reductase: AADG42_18355.
  2,3,5-Trichloromaleylacetate => 2,4-Dichloro-3-oxoadipate. 2,3,5-Trichloromaleylacetate + 2 NADPH + 2 H+ <=> 2,4-Dichloro-3-oxoadipate + 2 NADP+ + Hydrochloric acid (R09138, EC 1.3.1.32). Catalysed by maleylacetate reductase: AADG42_18355.

Other genes on the map
  AADG42_04155
  AADG42_07310
  AADG42_07485
